Organism: Rhinopomastus cyanomelas. Proteins placed by automatic annotation (unreviewed entries).

Member: tetrahydrofolate synthase (EC 6.3.2.17). Genes: Fpgs (RHICYA_R01922, A0A7L1NFU0)
  (6S)-5,6,7,8-tetrahydrofolyl-(gamma-L-Glu)(n) + L-glutamate + ATP = (6S)-5,6,7,8-tetrahydrofolyl-(gamma-L-Glu)(n+1) + ADP + phosphate + H(+) [RHEA:10580]

Pathway: tetrahydrofolylpolyglutamate biosynthesis (cofactor biosynthesis) in Rhinopomastus cyanomelas.
